# Bostr.19046s0011 targets

Organism: Boechera stricta
Source: PlantRegMap
Method: promoter motif matches that lie in conserved elements or pass the FunTFBS conservation filter

Targets with a functional binding site (FunTFBS) (38):
Bostr.0124s0142, Bostr.0556s0089, Bostr.0556s0090, Bostr.0568s0347, Bostr.0568s0348, Bostr.10273s0085, Bostr.10273s0252, Bostr.13129s0035, Bostr.13129s0423, Bostr.13671s0033, Bostr.13671s0034, Bostr.15774s0121, Bostr.15774s0279, Bostr.15774s0280, Bostr.19424s1079, Bostr.19424s1132, Bostr.19424s1133, Bostr.2021s0053, Bostr.2128s0133, Bostr.22252s0250, Bostr.23794s0371, Bostr.23794s0455, Bostr.24513s0011, Bostr.25219s0559, Bostr.25463s0156,
Bostr.26833s0438, Bostr.27991s0206, Bostr.2983s0048, Bostr.30275s0442, Bostr.3359s0074, Bostr.3359s0075, Bostr.6864s0056, Bostr.7128s0112, Bostr.7305s0058, Bostr.7867s0051, Bostr.7867s0237, Bostr.7867s0327, Bostr.7867s0596

Targets with a motif in a conserved element (157):
Bostr.0556s0209, Bostr.0556s0386, Bostr.0556s0611, Bostr.0556s0712, Bostr.0568s0014, Bostr.0568s0059, Bostr.0568s0112, Bostr.0568s0166, Bostr.0568s0369, Bostr.0568s0386, Bostr.0568s0387, Bostr.0597s0074, Bostr.0597s0075, Bostr.0697s0046, Bostr.10040s0019, Bostr.10089s0026, Bostr.10689s0056, Bostr.11793s0009, Bostr.12302s0006, Bostr.12302s0019, Bostr.12645s0037, Bostr.12659s0306, Bostr.12659s0316, Bostr.12659s0369, Bostr.12722s0002,
Bostr.13083s0024, Bostr.13129s0179, Bostr.13129s0232, Bostr.13129s0351, Bostr.13129s0479, Bostr.13129s0482, Bostr.13129s0497, Bostr.13129s0498, Bostr.13158s0223, Bostr.13158s0335, Bostr.13158s0337, Bostr.13208s0045, Bostr.14419s0031, Bostr.15697s0353, Bostr.15697s0448, Bostr.15774s0166, Bostr.15774s0273, Bostr.17016s0011, Bostr.1774s0033, Bostr.18351s0311, Bostr.19424s0107, Bostr.19424s0205, Bostr.19424s0579, Bostr.19424s0900, Bostr.19424s0908,
Bostr.19424s0956, Bostr.19424s1010, Bostr.19424s1109, Bostr.19424s1143, Bostr.20055s0007, Bostr.20129s0245, Bostr.20129s0249, Bostr.20505s0016, Bostr.2128s0062, Bostr.2128s0106, Bostr.22157s0177, Bostr.22252s0067, Bostr.22252s0108, Bostr.23794s0027, Bostr.23794s0211, Bostr.23794s0370, Bostr.23794s0860, Bostr.24399s0026, Bostr.25219s0170, Bostr.25219s0176, Bostr.25219s0192, Bostr.25219s0215, Bostr.25219s0216, Bostr.25219s0220, Bostr.25219s0517,
Bostr.25219s0543, Bostr.25463s0029, Bostr.25463s0090, Bostr.25542s0005, Bostr.25542s0075, Bostr.25570s0025, Bostr.2570s0181, Bostr.2570s0205, Bostr.2570s0265, Bostr.2570s0296, Bostr.25993s0088, Bostr.25993s0109, Bostr.25993s0144, Bostr.25993s0145, Bostr.25993s0238, Bostr.25993s0417, Bostr.2618s0009, Bostr.26326s0040, Bostr.26326s0154, Bostr.26527s0069, Bostr.26527s0133, Bostr.26527s0210, Bostr.26527s0405, Bostr.26527s0430, Bostr.26675s0208,
Bostr.26675s0436, Bostr.26833s0518, Bostr.26833s0598, Bostr.26833s0661, Bostr.26833s0855, Bostr.26959s0136, Bostr.26959s0168, Bostr.26959s0311, Bostr.27991s0130, Bostr.27991s0221, Bostr.28243s0002, Bostr.28625s0135, Bostr.29044s0028, Bostr.29044s0050, Bostr.29223s0039, Bostr.29223s0102, Bostr.29827s0234, Bostr.2983s0074, Bostr.2983s0075, Bostr.2983s0144, Bostr.2983s0153, Bostr.30275s0067, Bostr.30275s0089, Bostr.3148s0023, Bostr.3148s0024,
Bostr.3148s0144, Bostr.3640s0140, Bostr.3877s0024, Bostr.6251s0024, Bostr.6251s0038, Bostr.6758s0025, Bostr.6758s0074, Bostr.6864s0114, Bostr.7128s0028, Bostr.7128s0077, Bostr.7128s0078, Bostr.7128s0245, Bostr.7128s0556, Bostr.7867s0070, Bostr.7867s0079, Bostr.7867s0154, Bostr.7867s0168, Bostr.7867s0366, Bostr.7867s0476, Bostr.7867s0477, Bostr.7867s0782, Bostr.7867s0838, Bostr.7867s1185, Bostr.7867s1198, Bostr.7867s1215,
Bostr.7867s1282, Bostr.7903s0007, Bostr.7903s0109, Bostr.7903s0130, Bostr.8169s0051, Bostr.9345s0048, Bostr.9638s0088
